Hydrogen sulfide biosynthesis in Sinorhizobium saheli

Class: Sulfur metabolism. Proteins placed by automatic annotation (unreviewed entries).

Sub-pathway: sulfite from sulfate
Step 1 of 3: sulfate adenylyltransferase (EC 2.7.7.4). Genes: cysD (ATB98_06585, A0A178Y3C4), cysD (ATB98_17995, A0A178YBB2)
  sulfate + ATP + H(+) = adenosine 5'-phosphosulfate + diphosphate [RHEA:18133]
Step 1 of 3: sulfate adenylyltransferase (EC 2.7.7.4); adenylyl-sulfate kinase (EC 2.7.1.25). Genes: cysC (ATB98_06580, A0A178Y3B9), cysN (ATB98_18000, A0A178YBU2)
  sulfate + ATP + H(+) = adenosine 5'-phosphosulfate + diphosphate [RHEA:18133]
  adenosine 5'-phosphosulfate + ATP = 3'-phosphoadenylyl sulfate + ADP + H(+) [RHEA:24152]
